Coenzyme A biosynthesis in Marinomonas aquimarina

Class: Cofactor biosynthesis. Proteins placed by automatic annotation (unreviewed entries).

Sub-pathway: CoA from (R)-pantothenate
Step 1 of 5: pantothenate kinase (EC 2.7.1.33). Genes: coaX (MAQ5080_01358, A0A1A8TB39)
  (R)-pantothenate + ATP = (R)-4'-phosphopantothenate + ADP + H(+) [RHEA:16373]
Step 3 of 5: phosphopantothenoylcysteine decarboxylase (EC 4.1.1.36); phosphopantothenate--cysteine ligase (CTP) (EC 6.3.2.5). Genes: coaBC (MAQ5080_02399, A0A1A8THA1)
  N-[(R)-4-phosphopantothenoyl]-L-cysteine + H(+) = (R)-4'-phosphopantetheine + CO2 [RHEA:16793]
  (R)-4'-phosphopantothenate + L-cysteine + CTP = N-[(R)-4-phosphopantothenoyl]-L-cysteine + CMP + diphosphate + H(+) [RHEA:19397]
Step 4 of 5: pantetheine-phosphate adenylyltransferase (EC 2.7.7.3). Genes: coaD (MAQ5080_02374, A0A1A8TJ52)
  (R)-4'-phosphopantetheine + ATP + H(+) = 3'-dephospho-CoA + diphosphate [RHEA:19801]
Step 5 of 5: dephospho-CoA kinase (EC 2.7.1.24). Genes: coaE (MAQ5080_01896, A0A1A8TG69)
  3'-dephospho-CoA + ATP = ADP + CoA + H(+) [RHEA:18245]
